EMBL GEMs Skermania piniformis NBRC 15059: Fatty Acid Degradation
Organism: Skermania piniformis NBRC 15059
3 reactions and 8 genes.
The model file names no subsystems; reactions are grouped by the subsystem or pathway that their identifiers have in BiGG, VMH, KEGG or MetaCyc, so a group may be only a fragment of its pathway.

1. Acyl-CoA dehydrogenase (butanoyl-CoA) (ACOAD1), EC 1.3.99.2
   Crotonoyl-CoA + H+ + NADH → Butanoyl-CoA + NAD+  (cytosol)
   Genes: WP_066466651.1 or WP_066468618.1 or WP_066472435.1 or WP_066472949.1

2. Acyl-CoA dehydrogenase (hexanoyl-CoA) (ACOAD2), EC 1.3.1.44
   H+ + Trans-Hex-2-enoyl-CoA + NADH → Hexanoyl-CoA (n-C6:0CoA) + NAD+  (cytosol)
   Genes: WP_066468618.1 or WP_066472949.1

3. Fatty acid  CoA ligase  tetradecanoate (FACOAL140)
   ATP + CoA + Tetradecanoate (n-C14:0) → AMP + Diphosphate + Tetradecanoyl-CoA (n-C14:0CoA)  (cytosol)
   Genes: WP_066469699.1 or WP_066473519.1 or WP_066475216.1 or WP_083529878.1

Genes: WP_066466651.1, WP_066468618.1, WP_066472435.1, WP_066472949.1, WP_066469699.1, WP_066473519.1, WP_066475216.1, WP_083529878.1